# Sulfur relay system - Metabacillus dongyingensis
KEGG pathway mdg04122
Organism: Metabacillus dongyingensis (Prokaryotes > Bacteria > Bacilli > Metabacillus)
Derived from the reference map by orthology, which does not show that the pathway is active here.
Class: Genetic Information Processing > Folding, sorting and degradation

Ubiquitin and ubiquitin-like proteins (Ubls) are signalling messengers that control many cellular functions, such as cell proliferation, apoptosis, and DNA repair. It is suggested that Ub-protein modification evolved from prokaryotic sulfurtransfer systems. Molybdenum cofactor (Moco) and thiamin are sulfur-containing cofactors whose biosynthesis includes a key sulfur transfer step that uses unique sulfur carrier proteins, MoaD and ThiS. Ubiquitin, MoaD, and ThiS are all structurally related proteins whose C-termini are activated through adenylation by homologous E1-like enzymes. s2T biosynthesis may share similar chemistry with Moco and thiamin synthesis. In Saccharomyces cerevisiae, Urm1 and Uba4 function as part of a ubl protein conjugation system, though they have sequence homology to bacterial sulfur-transfer enzymes and the ability to function in sulfur transfer.

Interactions and regulation (reference wiring, genes placed by orthology)
* K8L98_18245 [iscS]/K8L98_18420 [iscS]/K8L98_19240 [iscS] activates K8L98_02025 [tusA].
* moaD activates K8L98_12815 [MOCS2B].
* K8L98_18245 [iscS]/K8L98_18420 [iscS]/K8L98_19240 [iscS] activates thiI.
* thiI binds K8L98_06040 [thiF].
* thiS activates K8L98_06040 [thiF].

Genes
* K8L98_18245: cysteine desulfurase [K04487; EC 2.8.1.7]
* K8L98_18420: IscS subfamily cysteine desulfurase [K04487; EC 2.8.1.7]
* K8L98_19240: cysteine desulfurase [K04487; EC 2.8.1.7]
* K8L98_02025: sulfurtransferase TusA family protein [K04085; EC 2.8.1.-]
* mnmA (K8L98_18240): tRNA 2-thiouridine(34) synthase MnmA [K00566; EC 2.8.1.13]
* K8L98_12815: molybdenum cofactor biosynthesis protein MoaE [K03635; EC 2.8.1.12]
* moaA (K8L98_12830): GTP 3',8-cyclase MoaA [K03639; EC 4.1.99.22]
* moaD (K8L98_12810): molybdopterin converting factor subunit 1 [K03636]
* moaC (K8L98_01540): cyclic pyranopterin monophosphate synthase MoaC [K03637; EC 4.6.1.17]
* K8L98_19160: MogA/MoaB family molybdenum cofactor biosynthesis protein [K03638; EC 2.7.7.75]
* thiI (K8L98_19235): tRNA 4-thiouridine(8) synthase ThiI [K03151; EC 2.8.1.4]
* thiS (K8L98_06030): sulfur carrier protein ThiS [K03154]
* K8L98_06040: thiazole biosynthesis adenylyltransferase ThiF [K03148; EC 2.7.7.73]
